A KEGG organism pathway
Organism: Spongiibacter taiwanensis (Prokaryotes > Bacteria > other Gammaproteobacteria > Spongiibacter)
The steps and any description are KEGG's general ones. This genome's genes are matched to them by orthology.
Only part of this genome's gene assignments is listed here.

[Reactions]
Chloroacetaldehyde => Chloroacetic acid. Chloroacetaldehyde + NAD+ + H2O <=> Chloroacetic acid + NADH + H+ (R05286, EC 1.2.1.3). Catalysed by aldehyde dehydrogenase (NAD+): NCG89_10520, NCG89_13675, NCG89_15650.
trans-3-Chloro-2-propene-1-ol => trans-3-Chloroallyl aldehyde. trans-3-Chloro-2-propene-1-ol + NAD+ <=> trans-3-Chloroallyl aldehyde + NADH + H+ (R05233, EC 1.1.1.1). Catalysed by S-(hydroxymethyl)glutathione dehydrogenase / alcohol dehydrogenase: NCG89_03620.
trans-3-Chloroallyl aldehyde => trans-3-Chloroacrylic acid. trans-3-Chloroallyl aldehyde + H2O <=> trans-3-Chloroacrylic acid + 2 H+ (R05237, EC 1.2.1.3). Catalysed by aldehyde dehydrogenase (NAD+): NCG89_10520, NCG89_13675, NCG89_15650.
cis-3-Chloro-2-propene-1-ol => cis-3-Chloroallyl aldehyde. cis-3-Chloro-2-propene-1-ol + NAD+ <=> cis-3-Chloroallyl aldehyde + NADH + H+ (R05234, EC 1.1.1.1). Catalysed by S-(hydroxymethyl)glutathione dehydrogenase / alcohol dehydrogenase: NCG89_03620.
cis-3-Chloroallyl aldehyde => cis-3-Chloroacrylic acid. cis-3-Chloroallyl aldehyde + H2O <=> cis-3-Chloroacrylic acid + 2 H+ (R05238, EC 1.2.1.3). Catalysed by aldehyde dehydrogenase (NAD+): NCG89_10520, NCG89_13675, NCG89_15650.

This pathway is Chloroalkane and chloroalkene degradation - Spongiibacter taiwanensis.
KEGG pathway staw00625
Class: Metabolism > Xenobiotics biodegradation and metabolism
